Malonyl-CoA biosynthesis in Meloidogyne hapla

Class: Lipid metabolism. Proteins placed by automatic annotation (unreviewed entries).

Sub-pathway: malonyl-CoA from acetyl-CoA
Step 1 of 1: biotin carboxylase (EC 6.3.4.14); acetyl-CoA carboxylase (EC 6.4.1.2). Genes: A0A1I8BS01
  N(6)-biotinyl-L-lysyl-[protein] + hydrogencarbonate + ATP = N(6)-carboxybiotinyl-L-lysyl-[protein] + ADP + phosphate + H(+) [RHEA:13501]
  hydrogencarbonate + acetyl-CoA + ATP = malonyl-CoA + ADP + phosphate + H(+) [RHEA:11308]
